Organism: Homo sapiens
Evidence: text mining, prediction, high-throughput screens or automatic expansion of pathway diagrams; not curated as such by hand

Text-mined or predicted regulation:
PAG1 (Phosphoprotein associated with glycosphingolipid-enriched microdomains 1) acts on [this gene product] [Sparser; PMID 10838156, 15845350, 16115959, 18614016, 19827767, 19874824, 20337577, 21632985, 21940449, 22848394, 23159740, 26030592, 26234813, 26993602, 27600824, 28098256, 28178691, 28784162, 31287657, 7680927]
IL1B (Interleukin-1 beta) acts on [this gene product] [REACH, Sparser; PMID 19281832, 19878566, 20833166]
INS (Insulin) acts on [this gene product] [REACH, Sparser; PMID 15998256, 24632852, 25748795]
LEP (Leptin) acts on [this gene product] [REACH, Sparser; PMID 21286276, 33037073, 33453975]
AMPH (Amphiphysin) acts on [this gene product] [REACH; PMID 30419241, 30599269]
F2 (Prothrombin) acts on [this gene product] [REACH, Sparser; PMID 21670231, 32257395]
IL13 (Interleukin-13) acts on [this gene product] [Sparser; PMID 22384144, 32098194]
PMAIP1 (Phorbol-12-myristate-13-acetate-induced protein 1) acts on [this gene product] [Sparser; PMID 22848421, 32257395]
PTP4A1 (Protein tyrosine phosphatase type IVA 1) acts on [this gene product] [REACH; PMID 29057934, 29345291]
SLC2A1 (Solute carrier family 2, facilitated glucose transporter member 1) acts on [this gene product] [REACH; PMID 27931517, 31598171]
TNF (Tumor necrosis factor) acts on [this gene product] [REACH, Sparser; PMID 21474822, 26157351]
ABCB1 (ATP-dependent translocase ABCB1) acts on [this gene product] [REACH; PMID 26877779]
AGER (Advanced glycation end product-specific receptor) acts on [this gene product] [REACH; PMID 27572515]
ALB (Albumin) acts on [this gene product] [Sparser; PMID 27170175]
ARFRP1 (ADP-ribosylation factor-related protein 1) acts on [this gene product] [Sparser; PMID 29464048]
BDNF (Neurotrophic factor BDNF precursor form) acts on [this gene product] [Sparser; PMID 26252487]
BSG (Basigin) acts on [this gene product] [RLIMS-P; PMID 25428919]
C1QL1 (C1q-related factor) acts on [this gene product] [Sparser; PMID 31920979]
CAT (Catalase) acts on [this gene product] [REACH; PMID 26931461]
CD24 (Signal transducer CD24) acts on [this gene product] [Sparser; PMID 22760497]
CD63 (CD63 antigen) acts on [this gene product] [REACH; PMID 18211905]
CDC42BPA (Serine/threonine-protein kinase MRCK alpha) acts on [this gene product] [NetworKIN; PMID 17570479]
CTSG (Cathepsin G) acts on [this gene product] [REACH; PMID 29137389]
CXCL12 (Stromal cell-derived factor 1) acts on [this gene product] [REACH; PMID 20847314]
DPYSL3 (Dihydropyrimidinase-related protein 3) acts on [this gene product] [REACH; PMID 24339867]
EPHA1 (Ephrin type-A receptor 1) acts on [this gene product] [REACH, Sparser; PMID 14499344]
EPHB4 (Ephrin type-B receptor 4) acts on [this gene product] [REACH; PMID 31641103]
F2R (Proteinase-activated receptor 1) acts on [this gene product] [REACH; PMID 30758841]
FDFT1 (Squalene synthase) acts on [this gene product] [REACH; PMID 32862200]
GDF15 (Growth/differentiation factor 15) acts on [this gene product] [REACH; PMID 21718220]
HCK (Tyrosine-protein kinase HCK) acts on [this gene product] [REACH, Sparser; PMID 31287657]
HES1 (Transcription factor HES-1) acts on [this gene product] [REACH; PMID 19808903]
HMGB1 (High mobility group protein B1) acts on [this gene product] [Sparser; PMID 27572515]
HRES1 (Putative HTLV-1-related endogenous sequence) acts on [this gene product] [REACH, Sparser; PMID 18957516]
HRG (Histidine-rich glycoprotein) acts on [this gene product] [Sparser; PMID 12753909]
HSPA5 (Endoplasmic reticulum chaperone BiP) acts on [this gene product] [REACH, Sparser; PMID 25958313]
IGF1 (Insulin-like growth factor 1) acts on [this gene product] [REACH; PMID 22148072]
IL25 (Interleukin-25) acts on [this gene product] [RLIMS-P; PMID 27462789]
IL2RG (Cytokine receptor common subunit gamma) acts on [this gene product] [REACH, Sparser; PMID 32352989]
LCN2 (Neutrophil gelatinase-associated lipocalin) acts on [this gene product] [Sparser; PMID 18957516]
MCL1 (Induced myeloid leukemia cell differentiation protein Mcl-1) acts on [this gene product] [REACH; PMID 31735913]
MMP2 (72 kDa type IV collagenase) acts on [this gene product] [REACH; PMID 30677226]
MST1 (Hepatocyte growth factor-like protein) acts on [this gene product] [REACH; PMID 28123075]
NCAPG (Condensin complex subunit 3) acts on [this gene product] [REACH; PMID 32683421]
NRG1 (Pro-neuregulin-1, membrane-bound isoform) acts on [this gene product] [Sparser; PMID 12753909]
NTN1 (Netrin-1) acts on [this gene product] [REACH, Sparser; PMID 27881869]
NTRK2 (BDNF/NT-3 growth factors receptor) acts on [this gene product] [REACH; PMID 26947127]
P69208 (Morphogenetic neuropeptide) acts on [this gene product] [Sparser; PMID 29464048]
PAOX (Peroxisomal N(1)-acetyl-spermine/spermidine oxidase) acts on [this gene product] [REACH; PMID 19350555]
PDGFA (Platelet-derived growth factor subunit A) acts on [this gene product] [Sparser; PMID 15845350]
PRKACB (cAMP-dependent protein kinase catalytic subunit beta) acts on [this gene product] [NetworKIN; PMID 17570479]
PRKDC (DNA-dependent protein kinase catalytic subunit) acts on [this gene product] [NetworKIN; PMID 17570479]
RAP1A (Ras-related protein Rap-1A) acts on [this gene product] [REACH; PMID 34725437]
RAPGEF3 (Rap guanine nucleotide exchange factor 3) acts on [this gene product] [REACH; PMID 20978090]
RENBP (N-acylglucosamine 2-epimerase) acts on [this gene product] [REACH, Sparser; PMID 28178976]
SHH (Sonic hedgehog protein) acts on [this gene product] [Sparser; PMID 23335293]
SOD3 (Extracellular superoxide dismutase [Cu-Zn]) acts on [this gene product] [REACH; PMID 25751262]
TACR1 (Substance-P receptor) acts on [this gene product] [REACH; PMID 26114632]
TACR2 (Substance-K receptor) acts on [this gene product] [REACH; PMID 26114632]
TACR3 (Neuromedin-K receptor) acts on [this gene product] [REACH; PMID 26114632]
TIMP2 (Metalloproteinase inhibitor 2) acts on [this gene product] [REACH; PMID 26556867]
TMED9 (Transmembrane emp24 domain-containing protein 9) acts on [this gene product] [Sparser; PMID 18957516]
TNFSF10 (Tumor necrosis factor ligand superfamily member 10) acts on [this gene product] [Sparser; PMID 27821809]
TRIB1 (Tribbles homolog 1) acts on [this gene product] [REACH; PMID 28624785]
WNT5A (Protein Wnt-5a) acts on [this gene product] [Sparser; PMID 24077283]
ZC3H12A (Endoribonuclease ZC3H12A) acts on [this gene product] [REACH; PMID 35257717]
Signalling regulators without a cited paper, each acts on [this gene product]: CD22, EPHB3, EPOR, FCGR2A, HCLS1, IL2RB, IRS1, SH2B3, SNCA, TUBA1A [Li2012]
AR (Androgen receptor) induces transcription of [this gene product] [ExTRI; PMID 10454563, 17079466, 17108144, 18687691, 19305643]
JUN (Transcription factor Jun) induces transcription of [this gene product] [ExTRI, GEREDB; PMID 14736735, 16798740, 18216279, 23533633, 7499226]
NCOA1 (Nuclear receptor coactivator 1) induces transcription of [this gene product] [ExTRI; PMID 17400812, 17495236, 19305643]
NCOA3 (Nuclear receptor coactivator 3) induces transcription of [this gene product] [ExTRI, GEREDB; PMID 12650696, 17671194, 19305643]
NFKB1 complex induces transcription of [this gene product] [ExTRI; PMID 15541355, 17495236, 19763735]
NFKB1+NFKB2 complex induces transcription of [this gene product] [ExTRI; PMID 15541355, 17495236, 19763735]
NFKB1+REL complex induces transcription of [this gene product] [ExTRI; PMID 15541355, 17495236, 19763735]
NFKB1+RELA complex induces transcription of [this gene product] [ExTRI; PMID 15541355, 17495236, 19763735]
NFKB1+RELB complex induces transcription of [this gene product] [ExTRI; PMID 15541355, 17495236, 19763735]
NFKB2 complex induces transcription of [this gene product] [ExTRI; PMID 15541355, 17495236, 19763735]
NFKB2+REL complex induces transcription of [this gene product] [ExTRI; PMID 15541355, 17495236, 19763735]
NFKB2+RELA complex induces transcription of [this gene product] [ExTRI; PMID 15541355, 17495236, 19763735]
NFKB2+RELB complex induces transcription of [this gene product] [ExTRI; PMID 15541355, 17495236, 19763735]
REL complex induces transcription of [this gene product] [ExTRI; PMID 15541355, 17495236, 19763735]
RELA complex induces transcription of [this gene product] [ExTRI; PMID 15541355, 17495236, 19763735]
RELA+RELB complex induces transcription of [this gene product] [ExTRI; PMID 15541355, 17495236, 19763735]
RELB complex induces transcription of [this gene product] [ExTRI; PMID 15541355, 17495236, 19763735]
REL+RELA complex induces transcription of [this gene product] [ExTRI; PMID 15541355, 17495236, 19763735]
REL+RELB complex induces transcription of [this gene product] [ExTRI; PMID 15541355, 17495236, 19763735]
FOSB+JUN complex induces transcription of [this gene product] [ExTRI, GEREDB; PMID 17510314, 18216279]
FOSB+JUNB complex induces transcription of [this gene product] [ExTRI, GEREDB; PMID 17510314, 18216279]
FOSB+JUND complex induces transcription of [this gene product] [ExTRI, GEREDB; PMID 17510314, 18216279]
FOSL1+JUN complex induces transcription of [this gene product] [ExTRI, GEREDB; PMID 17510314, 18216279]
FOSL1+JUNB complex induces transcription of [this gene product] [ExTRI, GEREDB; PMID 17510314, 18216279]
FOSL1+JUND complex induces transcription of [this gene product] [ExTRI, GEREDB; PMID 17510314, 18216279]
FOSL2+JUN complex induces transcription of [this gene product] [ExTRI, GEREDB; PMID 17510314, 18216279]
FOSL2+JUNB complex induces transcription of [this gene product] [ExTRI, GEREDB; PMID 17510314, 18216279]
FOSL2+JUND complex induces transcription of [this gene product] [ExTRI, GEREDB; PMID 17510314, 18216279]
FOS+JUN complex induces transcription of [this gene product] [ExTRI, GEREDB; PMID 17510314, 18216279]
FOS+JUNB complex induces transcription of [this gene product] [ExTRI, GEREDB; PMID 17510314, 18216279]
FOS+JUND complex induces transcription of [this gene product] [ExTRI, GEREDB; PMID 17510314, 18216279]
JUN complex induces transcription of [this gene product] [ExTRI, GEREDB; PMID 17510314, 18216279]
JUNB complex induces transcription of [this gene product] [ExTRI, GEREDB; PMID 17510314, 18216279]
JUNB+JUND complex induces transcription of [this gene product] [ExTRI, GEREDB; PMID 17510314, 18216279]
JUND complex induces transcription of [this gene product] [ExTRI, GEREDB; PMID 17510314, 18216279]
JUN+JUNB complex induces transcription of [this gene product] [ExTRI, GEREDB; PMID 17510314, 18216279]
JUN+JUND complex induces transcription of [this gene product] [ExTRI, GEREDB; PMID 17510314, 18216279]
NCOA2 (Nuclear receptor coactivator 2) induces transcription of [this gene product] [ExTRI; PMID 10454563, 19305643]
SP3 (Transcription factor Sp3) induces transcription of [this gene product] [ExTRI; PMID 10625617, 16781829]
ARNT (Aryl hydrocarbon receptor nuclear translocator) induces transcription of [this gene product] [ExTRI; PMID 12024042]
EGR1 (Early growth response protein 1) induces transcription of [this gene product] [ExTRI, PAZAR, ReMap, DoRothEA confidence B; PMID 23091071]
ESR2 (Estrogen receptor beta) induces transcription of [this gene product] [ExTRI; PMID 20160136]
FOXO3 (Forkhead box protein O3) induces transcription of [this gene product] [ExTRI; PMID 18687691]
GTF2I (General transcription factor II-I) induces transcription of [this gene product] [ExTRI; PMID 20568114]
HHEX (Hematopoietically-expressed homeobox protein HHEX) induces transcription of [this gene product] [ExTRI, ReMap, DoRothEA confidence D; PMID 22874537]
HIF1A (Hypoxia-inducible factor 1-alpha) induces transcription of [this gene product] [ExTRI; PMID 20127031]
HNF4A (Hepatocyte nuclear factor 4-alpha) induces transcription of [this gene product] [ENCODE-proximal, ExTRI, HOCOMOCO, PAZAR, ReMap, DoRothEA confidence B; PMID 10915780]
JDP2 (Jun dimerization protein 2) induces transcription of [this gene product] [ExTRI; PMID 15983373]
JUNB (Transcription factor JunB) induces transcription of [this gene product] [ExTRI; PMID 1630451]
KAT7 (Histone acetyltransferase KAT7) induces transcription of [this gene product] [ExTRI; PMID 14966289]
MAFB (Transcription factor MafB) induces transcription of [this gene product] [ExTRI; PMID 22753472]
NFATC1 (Nuclear factor of activated T-cells, cytoplasmic 1) induces transcription of [this gene product] [ExTRI, GEREDB; PMID 19576893]
NFIC (Nuclear factor 1 C-type) induces transcription of [this gene product] [ExTRI; PMID 10066764]
RELA (Transcription factor p65) induces transcription of [this gene product] [ExTRI; PMID 17495236]
RELB (Transcription factor RelB) induces transcription of [this gene product] [ExTRI; PMID 10227387]
STAT5A (Signal transducer and activator of transcription 5A) induces transcription of [this gene product] [ExTRI, ReMap, DoRothEA confidence D; PMID 18996136]
THRA (Thyroid hormone receptor alpha) induces transcription of [this gene product] [ExTRI; PMID 12034878]
Transcription factors without a cited paper, each regulates transcription of [this gene product]: ADNP, ARID2, ATF1, BACH1, BCL11A, CEBPD, CLOCK, CUX1, E2F5, E2F6, EHF, ELF1, ESRRA, ETV1, ETV4, FLI1, FOSL2, GFI1B, HBP1, HINFP, HSF1, IKZF1, JUND, KDM5B, KLF1, KLF4, KLF5, KLF6, LYL1, MAX, MAZ, MBD1, MEF2B, MYC, MYCN, MYNN, MYOD1, NEUROD1, NFE2L2, NR2F1, NR2F6, NR4A1, PAX5, PBX3, POU2F2, PRDM14, REST, RUNX3, RXRA, SNAI2, SPI1, TBP, TCF3, TFAP4, THAP1, TP63, USF1, YY1, ZBED1, ZBTB33, ZEB1, ZHX2, ZKSCAN1, ZNF143, ZNF175, ZNF197, ZNF207, ZNF24, ZNF384, ZNF740, ZNF92 [ReMap, DoRothEA confidence D]; BHLHE40 [JASPAR, ReMap, DoRothEA confidence C]; CEBPA, FOS, FOXA1, FOXP1, MITF, TAL1, TFAP2C [PAZAR, DoRothEA confidence D]; CTCF, RUNX1, STAT1, TP53 [PAZAR, ReMap, DoRothEA confidence B]; EBF1, HNF4G, TCF12 [ENCODE-proximal, ReMap, DoRothEA confidence D]; EP300, TCF4 [ENCODE-proximal]; TFAP2A [RegNetwork, TRED, DoRothEA confidence D]; ZBTB7A [ARACNe-GTEx, ReMap, DoRothEA confidence C]; ZNF263 [HOCOMOCO, PAZAR, ReMap, DoRothEA confidence B]
Phosphorylation at Ser6 by PTPN11 [REACH; PMID 18757826]
Phosphorylation at Thr37 by CDK5 [PhosphoNetworks]
Phosphorylation at Tyr216 by ERBB2 [BEL-Large-Corpus, REACH, Sparser; PMID 12753909, 16769082, 19617202, 19762712, 25412774]; PDGFRA [Sparser; PMID 25412774]; EGFR [RLIMS-P; PMID 14760089]; NRG1 [Sparser; PMID 12753909]; HRG [Sparser; PMID 12753909]
Phosphorylation at Ser306 by CDK5 [PhosphoNetworks]
Phosphorylation at Tyr338 by CSK [PhosphoNetworks]
Phosphorylation at Tyr419 by SLA [NCI-PID; PMID 10779329, 11074000, 16537894, 1696179, 18193084, 18799748, 2415973, 7477410, 7730365, 9425276, 9742401]; EGF [REACH, Sparser; PMID 15845350, 19481075, 21062671, 23349873, 24662916, 26446840, 27462789, 32098194, 34748042]; EGFR [REACH, RLIMS-P, Sparser; PMID 18460189, 22957061, 23942551, 25303742, 26549523]; PTPRA [NCI-PID, REACH; PMID 10228160, 11238661, 16227616, 28656243]; S1PR1 [NCI-PID; PMID 11230698, 11709084, 11726541, 17349748]; TGFB1 [REACH, Sparser; PMID 19132220, 21829547, 25337707, 26877779]; PTPN2 [NCI-PID, REACH, Sparser; PMID 15696169, 18948751, 27611995]; PTN [NCI-PID; PMID 16908672, 8175719, 9553134]; IL1B [REACH, Sparser; PMID 19281832, 19878566, 20833166]; INS [REACH, Sparser; PMID 15998256, 24632852, 25748795]; LEP [REACH, Sparser; PMID 21286276, 33037073, 33453975]; PTPRJ [NCI-PID; PMID 10428027, 18936167]; RALA [NCI-PID; PMID 10675331, 12110590]; PMAIP1 [Sparser; PMID 22848421, 32257395]; IL13 [Sparser; PMID 22384144, 32098194]; TNF [REACH, Sparser; PMID 21474822, 26157351]; PTP4A1 [REACH; PMID 29057934, 29345291]; AMPH [REACH; PMID 30419241, 30599269]; PRKCD [REACH; PMID 26700818]; PTEN [REACH, Sparser; PMID 22482061]; PTPN13 [NCI-PID; PMID 11983165]; GNAI2 [NCI-PID; PMID 11160627]; TNC [NCI-PID; PMID 19470583]; SOD3 [REACH; PMID 25751262]; IGF1 [REACH; PMID 22148072]; CBL [REACH; PMID 19489726]; NTN1 [REACH, Sparser; PMID 27881869]; HCK [REACH, Sparser; PMID 31287657]; F2R [REACH; PMID 30758841]; PAG1 [Sparser; PMID 31287657]; DDR2 [REACH; PMID 21288331]; AGER [REACH; PMID 27572515]; TIMP2 [REACH; PMID 26556867]; HRES1 [REACH, Sparser; PMID 18957516]; PAOX [REACH; PMID 19350555]; F2 [REACH, Sparser; PMID 32257395]; ZC3H12A [REACH; PMID 35257717]; HMGB1 [Sparser; PMID 27572515]; SHH [Sparser; PMID 23335293]; TMED9 [Sparser; PMID 18957516]; LCN2 [Sparser; PMID 18957516]; CAV1 [Sparser; PMID 27170175]; ALB [Sparser; PMID 27170175]; SLC2A1 [REACH; PMID 27931517]; HES1 [REACH; PMID 19808903]; CXCL12 [REACH; PMID 20847314]; PTPRB [REACH; PMID 20301196]; CD63 [REACH; PMID 18211905]; TGFBR3 [REACH; PMID 25499979]; CTSG [REACH; PMID 29137389]; DPYSL3 [REACH; PMID 24339867]; SH3PXD2A [REACH; PMID 26446840]; GRB2 [REACH; PMID 25381250]; MMP2 [REACH; PMID 30677226]; RENBP [REACH, Sparser; PMID 28178976]; HSPA5 [REACH, Sparser; PMID 25958313]; NTRK2 [REACH; PMID 26947127]; MST1 [REACH; PMID 28123075]; PLCG2 [REACH; PMID 26101325]; CDH5 [REACH; PMID 27381080]; RAPGEF3 [REACH; PMID 20978090]; TRIB1 [REACH; PMID 28624785]; PXN [REACH; PMID 21399647]; FLNA [REACH; PMID 21660952]; FYN [REACH; PMID 23219913]; LCK [REACH; PMID 23219913]; EPHA1 [REACH, Sparser; PMID 14499344]; ITGB1 [REACH; PMID 30268477]; HGF [REACH, Sparser; PMID 23524339]; ROR1 [REACH; PMID 22439932]; IL2RG [REACH, Sparser; PMID 32352989]; FDFT1 [REACH; PMID 32862200]; GDF15 [REACH; PMID 21718220]; KDR [REACH; PMID 33726754]; AHR [REACH; PMID 34991250]; RAP1A [REACH; PMID 34725437]; EPHB4 [REACH; PMID 31641103]; DGKA [REACH, Sparser; PMID 35131384]; MCL1 [REACH; PMID 31735913]; NCAPG [REACH; PMID 32683421]; ATP1A1 [REACH; PMID 31114755]; SDC2 [REACH; PMID 22471946]; ANXA2 [REACH; PMID 22957061]; ABCB1 [REACH; PMID 26877779]; CAT [REACH; PMID 26931461]; AKT1 [REACH; PMID 28075016]; TACR1 [REACH; PMID 26114632]; TACR2 [REACH; PMID 26114632]; TACR3 [REACH; PMID 26114632]; BSG [RLIMS-P; PMID 25428919]; IL25 [RLIMS-P; PMID 27462789]; PDGFA [Sparser; PMID 15845350]; PDGFB [Sparser; PMID 15845350]; CD24 [Sparser; PMID 22760497]; P69208 [Sparser; PMID 29464048]; BDNF [Sparser; PMID 26252487]; WNT5A [Sparser; PMID 24077283]; TLR3 [Sparser; PMID 32272583]; IGF1R [Sparser; PMID 32683421]; C1QL1 [Sparser; PMID 31920979]; LYN [Sparser; PMID 26536590]; CRK [Sparser; PMID 19350053]; PTK2B [NCI-PID]
Phosphorylation at Tyr530 by PAG1 [Sparser; PMID 10838156, 15845350, 16115959, 18614016, 19827767, 19874824, 20337577, 21632985, 21940449, 22848394, 23159740, 26030592, 26234813, 26993602, 27600824, 28098256, 28178691, 28784162, 31287657, 7680927]; CHKA [REACH, Sparser; PMID 15845350, 22823952, 26453921, 28784162]; MATK [REACH, Sparser; PMID 26453921, 27600824]; PTK2 [RLIMS-P; PMID 18452157]; PTPN12 [REACH; PMID 19595712]; CDK1 [REACH; PMID 21442024]; HCK [REACH, Sparser; PMID 31287657]; F2 [REACH; PMID 21670231]; CAV1 [Sparser; PMID 25005359]; SLC2A1 [REACH; PMID 31598171]; PTP4A1 [REACH; PMID 29057934]; ITGB3 [Sparser; PMID 16115959]; RAC1 [REACH; PMID 25428919]; TNFSF10 [Sparser; PMID 27821809]; ARFRP1 [Sparser; PMID 29464048]

Target: SRC
Identifier: P12931
Protein name: Proto-oncogene tyrosine-protein kinase Src